Organism: Planococcus glaciei. Proteins placed by automatic annotation (unreviewed entries).

Sub-pathway: L-leucine from 3-methyl-2-oxobutanoate
Step 1 of 4: 2-isopropylmalate synthase (EC 2.3.3.13). Genes: leuA (HF394_07570, A0A1G8KZE4)
  3-methyl-2-oxobutanoate + acetyl-CoA + H2O = (2S)-2-isopropylmalate + CoA + H(+) [RHEA:21524]
Step 2 of 4: 3-isopropylmalate dehydratase (EC 4.2.1.33). Genes: leuC (HF394_07580, A0A7H8QA64), leuD (HF394_07585, A0A7H8QB21)
  (2R,3S)-3-isopropylmalate = (2S)-2-isopropylmalate [RHEA:32287]
Step 3 of 4: 3-isopropylmalate dehydrogenase (EC 1.1.1.85). Genes: leuB (HF394_07575, A0A1G8KZ29)
  (2R,3S)-3-isopropylmalate + NAD(+) = 4-methyl-2-oxopentanoate + CO2 + NADH [RHEA:32271]
Step 4 of 4: branched-chain-amino-acid transaminase (EC 2.6.1.42). Genes: HF394_06415 (A0A7H8QF48)
  L-valine + 2-oxoglutarate = 3-methyl-2-oxobutanoate + L-glutamate [RHEA:24813]
  L-leucine + 2-oxoglutarate = 4-methyl-2-oxopentanoate + L-glutamate [RHEA:18321]
  L-isoleucine + 2-oxoglutarate = (S)-3-methyl-2-oxopentanoate + L-glutamate [RHEA:24801]
Step 4 of 4: branched-chain-amino-acid transaminase (EC 2.6.1.42). Genes: ilvE (HF394_07550, A0A7H8Q8X7)
  L-valine + 2-oxoglutarate = 3-methyl-2-oxobutanoate + L-glutamate [RHEA:24813]
  L-isoleucine + 2-oxoglutarate = (S)-3-methyl-2-oxopentanoate + L-glutamate [RHEA:24801]
  L-leucine + 2-oxoglutarate = 4-methyl-2-oxopentanoate + L-glutamate [RHEA:18321]

Pathway: L-leucine biosynthesis (amino-acid biosynthesis) in Planococcus glaciei.
